Organism: Vaccinium macrocarpon
Source: MapMan bin assignment (PLAZA 5.0)

Chaperone (1):
vmacro03239

Chaperone (1):
vmacro15953

Chaperone (1):
vmacro18309

MapMan bin: Cellular respiration > oxidative phosphorylation > ATP synthase complex > assembly
Identifier: 2.4.6.3
Parent bin: Cellular respiration > oxidative phosphorylation > ATP synthase complex
Child terms with annotated genes: Cellular respiration > oxidative phosphorylation > ATP synthase complex > assembly > chaperone (ATP10) (1); Cellular respiration > oxidative phosphorylation > ATP synthase complex > assembly > chaperone (ATP11) (1); Cellular respiration > oxidative phosphorylation > ATP synthase complex > assembly > chaperone (ATP12) (1)
